EMBL GEMs Fulvivirga imtechensis AK7: Amino Acid Metabolism
Organism: Fulvivirga imtechensis AK7
4 reactions and 4 genes.
The model file names no subsystems; reactions are grouped by the subsystem or pathway that their identifiers have in BiGG, VMH, KEGG or MetaCyc, so a group may be only a fragment of its pathway.

- L-Alanine + H2O + NAD+ => H+ + NADH + Ammonium + Pyruvate in the cytosol. L-alanine dehydrogenase (EC 1.4.1.1), encoded by WP_009581940.1.
- L-Glutamate 5-semialdehyde + H2O + NAD+ => L-Glutamate + 2 H+ + NADH in the cytosol. PUTA3 (EC 1.2.1.88), encoded by WP_009577761.1.
- N2-Acetyl-L-ornithine + L-Glutamate <=> N-Acetyl-L-glutamate + Ornithine in the cytosol. Ornithine transacetylase (EC 2.3.1.35), encoded by WP_009578186.1 or WP_009581626.1.
- L-Homoserine + O-Phospho-L-serine => O-Phospho-L-homoserine + L-Serine in the cytosol. Phosphoserine:homoserine phosphotransferase, no gene assigned.